Nitrogen metabolism in Thyridium curvatum

Class: Energy metabolism. Proteins placed by automatic annotation (unreviewed entries).

Member: glutamate synthase (NADH) (EC 1.4.1.14). Genes: E0L32_008032 (A0A507AKI0)
  2 L-glutamate + NAD(+) = L-glutamine + 2-oxoglutarate + NADH + H(+) [RHEA:13753]
